Glutamate metabolism in Thauera aminoaromatica S2
Subsystem of EMBL GEMs Thauera aminoaromatica S2, a genome-scale metabolic model of Thauera aminoaromatica S2. It holds 4 reactions and 6 genes.
The model file names no subsystems; reactions are grouped by the subsystem or pathway that their identifiers have in BiGG, VMH, KEGG or MetaCyc, so a group may be only a fragment of its pathway.

- ATP + L-Glutamate + Ammonium → ADP + L-Glutamine + H+ + Phosphate in the cytosol. Glutamine synthetase (EC 6.3.1.2), encoded by WP_004314445.1.
- 2-Oxoglutarate + L-Glutamine + H+ + NADPH → 2 L-Glutamate + NADP+ in the cytosol. Glutamate synthase (NADPH) (EC 1.4.1.13), encoded by WP_004299478.1 and WP_004299489.1.
- L-Glutamate + H2O + NAD+ → 2-Oxoglutarate + H+ + NADH + Ammonium in the cytosol. Glutamate dehydrogenase  NAD (EC 1.4.1.4), encoded by WP_004265379.1 or WP_004305928.1 or WP_004309118.1.
- L-Glutamate + H2O + NADP+ ⇌ 2-Oxoglutarate + H+ + NADPH + Ammonium in the cytosol. Glutamate dehydrogenase (NADP) (EC 1.4.1.4), encoded by WP_004265379.1 or WP_004309118.1.